Serine biosynthesis in Leadbettera azotonutricia ZAS-9

Genome GCF_000214355.1 (Spirochaetota); 4 of 4 orthologous groups present.

- SerA, Phosphoglycerate dehydrogenase (COG0111; EC 1.1.1.95): TREAZ_RS14600 (WP_015712659.1, 392 aa), TREAZ_RS15075 (WP_015712756.1, 323 aa)
- SerC, Phosphoserine aminotransferase (COG1932; EC 2.6.1.52): TREAZ_RS14605 (WP_015712660.1, 367 aa)
- SerB, Phosphoserine phosphatase (COG0560; EC 3.1.3.3): TREAZ_RS10690 (WP_015711873.1, 201 aa)
- GlyA, Glycine/serine hydroxymethyltransferase (COG0112; EC 2.1.2.1): TREAZ_RS01425 (WP_043923216.1, 503 aa)
